L-serine biosynthesis in Scrofimicrobium canadense

Class: Amino-acid biosynthesis. Proteins placed by automatic annotation (unreviewed entries).

Sub-pathway: L-serine from 3-phospho-D-glycerate
Step 1 of 3: phosphoglycerate dehydrogenase (EC 1.1.1.95); 2-oxoglutarate reductase (EC 1.1.1.399). Genes: serA (FYJ24_02260, A0A6N7W2T2)
  (2R)-3-phosphoglycerate + NAD(+) = 3-phosphooxypyruvate + NADH + H(+) [RHEA:12641]
  (R)-2-hydroxyglutarate + NAD(+) = 2-oxoglutarate + NADH + H(+) [RHEA:49612]
Step 2 of 3: phosphoserine transaminase (EC 2.6.1.52). Genes: FYJ24_10320 (A0A6N7VTP4)
  O-phospho-L-serine + 2-oxoglutarate = 3-phosphooxypyruvate + L-glutamate [RHEA:14329]
  4-(phosphooxy)-L-threonine + 2-oxoglutarate = (R)-3-hydroxy-2-oxo-4-phosphooxybutanoate + L-glutamate [RHEA:16573]
Step 3 of 3: phosphoserine phosphatase (EC 3.1.3.3). Genes: serB (FYJ24_01785, A0A6N7W4Y1)
  O-phospho-D-serine + H2O = D-serine + phosphate [RHEA:24873]
  O-phospho-L-serine + H2O = L-serine + phosphate [RHEA:21208]
